Urate degradation in Falsigemmobacter faecalis

Class: Purine metabolism. Proteins placed by automatic annotation (unreviewed entries).

Other members. Genes: puuE (EG244_04230, A0A3P3DRJ5)
